A KEGG organism pathway
Organism: Bacillus mobilis (Prokaryotes > Bacteria > Bacilli > Bacillus)
Projected from a reference pathway through KEGG orthologs, so not all of it need apply to this organism.

Reactions
* Catechol => 2-Hydroxymuconate semialdehyde. Catechol + Oxygen <=> 2-Hydroxymuconate semialdehyde (R00816, EC 1.13.11.2). Catalysed by catechol 2,3-dioxygenase: MLA2C4_18330, MLA2C4_22745.
* 2-Hydroxymuconate <=> gamma-Oxalocrotonate (R03966, EC 5.3.2.6). Catalysed by 4-oxalocrotonate tautomerase: MLA2C4_27835.
* 3-Oxoadipyl-CoA => Succinyl-CoA + Acetyl-CoA. Succinyl-CoA + Acetyl-CoA <=> CoA + 3-Oxoadipyl-CoA (R00829, EC 2.3.1.16). Catalysed by acetyl-CoA acyltransferase: MLA2C4_26035.
* 2-Carboxy-2,5-dihydro-5-oxofuran-2-acetate <=> 2-Oxo-2,3-dihydrofuran-5-acetate. 2-Carboxy-2,5-dihydro-5-oxofuran-2-acetate <=> 2-Oxo-2,3-dihydrofuran-5-acetate + CO2 (R03470, EC 4.1.1.44). Catalysed by 4-carboxymuconolactone decarboxylase: MLA2C4_09850.
* 3-Hydroxypimeloyl-CoA => 3-Oxopimeloyl-CoA. 3-Hydroxypimeloyl-CoA + NAD+ <=> 3-Oxopimeloyl-CoA + NADH + H+ (R05305, EC 1.1.1.35). Catalysed by 3-hydroxyacyl-CoA dehydrogenase: MLA2C4_26040.
* 3-Oxopimeloyl-CoA => Glutaryl-CoA. 3-Oxopimeloyl-CoA + CoA <=> Glutaryl-CoA + Acetyl-CoA (R05586, EC 2.3.1.16). Catalysed by acetyl-CoA acyltransferase: MLA2C4_26035.
* Crotonoyl-CoA => (S)-3-Hydroxybutanoyl-CoA. (S)-3-Hydroxybutanoyl-CoA <=> Crotonoyl-CoA + H2O (R03026, EC 4.2.1.17). Catalysed by enoyl-CoA hydratase: MLA2C4_23520.
* (S)-3-Hydroxybutanoyl-CoA => Acetoacetyl-CoA. (S)-3-Hydroxybutanoyl-CoA + NADP+ <=> Acetoacetyl-CoA + NADPH + H+ (R01976, EC 1.1.1.157). Catalysed by 3-hydroxybutyryl-CoA dehydrogenase: MLA2C4_27665.
* Acetoacetyl-CoA => Acetyl-CoA. 2 Acetyl-CoA <=> CoA + Acetoacetyl-CoA (R00238, EC 2.3.1.16, 2.3.1.9). Catalysed by acetyl-CoA C-acetyltransferase: MLA2C4_18860, MLA2C4_21040, MLA2C4_27670; acetyl-CoA acyltransferase: MLA2C4_26035.
* 3-Sulfocatechol => 2-Hydroxymuconate. 3-Sulfocatechol + Oxygen + H2O <=> 2-Hydroxymuconate + Sulfite (R07795, EC 1.13.11.2). Catalysed by catechol 2,3-dioxygenase: MLA2C4_18330, MLA2C4_22745.

The pathway described above: Benzoate degradation - Bacillus mobilis
KEGG pathway bmob00362
Class: Metabolism > Xenobiotics biodegradation and metabolism
